MapMan bin: Protein modification > phosphorylation > CAMK protein kinase superfamily > PEP carboxylase kinase (PPCK)
Species: Glycine max
Database: MapMan bin assignment (PLAZA 5.0)
Identifier: 18.4.5.7
Parent bin: Protein modification > phosphorylation > CAMK protein kinase superfamily

Genes assigned to this bin (4):
PPCK1 PPCK2 PPCK3 PPCK4
